Valine, leucine, and isoleucine metabolism in cyanobacterium PCC 7702
Subsystem of EMBL GEMs cyanobacterium PCC 7702, a genome-scale metabolic model of cyanobacterium PCC 7702. It holds 17 reactions and 15 genes.
The model file names no subsystems; reactions are grouped by the subsystem or pathway that their identifiers have in BiGG, VMH, KEGG or MetaCyc, so a group may be only a fragment of its pathway.

1. Dihydroxy-acid dehydratase (2,3-dihydroxy-3-methylbutanoate), EC 4.2.1.9
   (R)-2,3-Dihydroxy-3-methylbutanoate => 3-Methyl-2-oxobutanoate + H2O  (cytosol)
   Genes: WP_017319570.1 or WP_017322041.1

2. 2-isopropylmalate synthase, EC 2.3.3.13
   3-Methyl-2-oxobutanoate + Acetyl-CoA + H2O => 3-Carboxy-3-hydroxy-4-methylpentanoate + CoA + H+  (cytosol)
   Genes: WP_017321167.1 or WP_017323659.1

3. 2-isopropylmalate hydratase, EC 4.2.1.33
   2-Isopropylmaleate + H2O <=> 3-Carboxy-3-hydroxy-4-methylpentanoate  (cytosol)
   Genes: WP_017321226.1 and WP_026101490.1

4. Valine transaminase, EC 2.6.1.6
   2-Oxoglutarate + L-Valine <=> 3-Methyl-2-oxobutanoate + L-Glutamate  (cytosol)
   Genes: WP_017321764.1

5. Valine-pyruvate aminotransferase, EC 2.6.1.66
   3-Methyl-2-oxobutanoate + L-Alanine => Pyruvate + L-Valine  (cytosol)
   Genes: WP_026101562.1

6. 2-aceto-2-hydroxybutanoate synthase, EC 2.2.1.6
   2-Oxobutanoate + H+ + Pyruvate => (S)-2-Aceto-2-hydroxybutanoate + CO2  (cytosol)
   Genes: (WP_017322778.1 and WP_017322865.1) or (WP_017320380.1 and WP_017321443.1 and WP_017322778.1)

7. Ketol-acid reductoisomerase (2-Acetolactate), EC 1.1.1.86
   (S)-2-Aceto-2-hydroxybutanoate + H+ + NADPH <=> (R)-2,3-Dihydroxy-3-methylpentanoate + NADP+  (cytosol)
   Genes: WP_017323094.1

8. Dihydroxy-acid dehydratase (2,3-dihydroxy-3-methylpentanoate), EC 4.2.1.9
   (R)-2,3-Dihydroxy-3-methylpentanoate => (S)-3-Methyl-2-oxopentanoate + H2O  (cytosol)
   Genes: WP_017319570.1 or WP_017322041.1

9. Isoleucine transaminase, EC 2.6.1.42
   2-Oxoglutarate + L-Isoleucine <=> (S)-3-Methyl-2-oxopentanoate + L-Glutamate  (cytosol)
   Genes: WP_017321764.1

10. Leucine transaminase, EC 2.6.1.67
   2-Oxoglutarate + L-Leucine <=> 4-Methyl-2-oxopentanoate + L-Glutamate  (cytosol)
   Genes: WP_017321764.1

11. Leucine transaminase (irreversible), EC 2.6.1.67
   4-Methyl-2-oxopentanoate + L-Glutamate => 2-Oxoglutarate + L-Leucine  (cytosol)
   Genes: WP_017321764.1

12. Acetolactate synthase, EC 2.2.1.6
   H+ + 2 Pyruvate => (S)-2-Acetolactate + CO2  (cytosol)
   Genes: (WP_017322778.1 and WP_017322865.1) or (WP_017320380.1 and WP_017321443.1 and WP_017322778.1)

13. Ketol-acid reductoisomerase (2,3-dihydroxy-3-methylbutanoate), EC 1.1.1.86
   (R)-2,3-Dihydroxy-3-methylbutanoate + NADP+ <=> (S)-2-Acetolactate + H+ + NADPH  (cytosol)
   Genes: WP_017323094.1

14. 3-isopropylmalate dehydrogenase, EC 1.1.1.85
   3-Carboxy-2-hydroxy-4-methylpentanoate + NAD+ => 3-Carboxy-4-methyl-2-oxopentanoate + H+ + NADH  (cytosol)
   Genes: WP_017321606.1

15. 2-Oxo-4-methyl-3-carboxypentanoate decarboxylation, EC 1.1.1.85
   3-Carboxy-4-methyl-2-oxopentanoate + H+ => 4-Methyl-2-oxopentanoate + CO2  (cytosol)
   Genes: none (spontaneous)

16. 3-isopropylmalate dehydratase, EC 4.2.1.33
   3-Carboxy-2-hydroxy-4-methylpentanoate <=> 2-Isopropylmaleate + H2O  (cytosol)
   Genes: WP_017321226.1 and WP_026101490.1

17. L-threonine deaminase, EC 4.3.1.19
   L-Threonine => 2-Oxobutanoate + Ammonium  (cytosol)
   Genes: WP_026101469.1

Genes: WP_017322778.1, WP_017322865.1, WP_017320380.1, WP_017321443.1, WP_017319570.1, WP_017322041.1, WP_017321764.1, WP_017321606.1, WP_017321226.1, WP_026101490.1, WP_017321167.1, WP_017323659.1, WP_017323094.1, WP_026101469.1, WP_026101562.1